Phospholipid metabolism in Octadecabacter arcticus 238

Class: Lipid metabolism. Proteins placed by automatic annotation (unreviewed entries).

Member: acyl phosphate:glycerol-3-phosphate acyltransferase (EC 2.3.1.275). Genes: plsY (OA238_c37560, M9RV19)
  an acyl phosphate + sn-glycerol 3-phosphate = a 1-acyl-sn-glycero-3-phosphate + phosphate [RHEA:34075]
Member: phosphate acyltransferase (EC 2.3.1.274). Genes: plsX (OA238_c22810, M9RPL5)
  a fatty acyl-[ACP] + phosphate = an acyl phosphate + holo-[ACP] [RHEA:42292]
